Phospholipid metabolism in Bradyrhizobium forestalis

Class: Lipid metabolism. Proteins placed by automatic annotation (unreviewed entries).

Member: acyl phosphate:glycerol-3-phosphate acyltransferase (EC 2.3.1.275). Genes: plsY (CVM73_14150, A0A2M8R990), plsY (CVM73_02020, A0A2M8RH99)
  an acyl phosphate + sn-glycerol 3-phosphate = a 1-acyl-sn-glycero-3-phosphate + phosphate [RHEA:34075]
Member: phosphate acyltransferase (EC 2.3.1.274). Genes: plsX (CVM73_14585, A0A2M8R9H3)
  a fatty acyl-[ACP] + phosphate = an acyl phosphate + holo-[ACP] [RHEA:42292]
